Glutathione metabolism in Streptomyces radiopugnans

Class: Sulfur metabolism. Proteins placed by automatic annotation (unreviewed entries).

Member: glutathione gamma-glutamate hydrolase (EC 3.4.19.13); gamma-glutamyltransferase (EC 2.3.2.2). Genes: SAMN05216481_10286 (A0A1H9AZ67)
  an S-substituted glutathione + H2O = an S-substituted L-cysteinylglycine + L-glutamate [RHEA:59468]
  glutathione + H2O = L-cysteinylglycine + L-glutamate [RHEA:28807]
  an N-terminal (5-L-glutamyl)-[peptide] + an alpha-amino acid = 5-L-glutamyl amino acid + an N-terminal L-alpha-aminoacyl-[peptide] [RHEA:23904]
